LPS lipid A biosynthesis in Desulfosporosinus lacus DSM 15449

Class: Bacterial outer membrane biogenesis. Proteins placed by automatic annotation (unreviewed entries).

Member: UDP-N-acetylglucosamine diphosphorylase (EC 2.7.7.23); glucosamine-1-phosphate N-acetyltransferase (EC 2.3.1.157). Genes: glmU (SAMN02746098_00038, A0A1M5PVB5)
  N-acetyl-alpha-D-glucosamine 1-phosphate + UTP + H(+) = UDP-N-acetyl-alpha-D-glucosamine + diphosphate [RHEA:13509]
  alpha-D-glucosamine 1-phosphate + acetyl-CoA = N-acetyl-alpha-D-glucosamine 1-phosphate + CoA + H(+) [RHEA:13725]
